Pathway: Styrene degradation - Cytobacillus kochii
KEGG pathway bko00643
Organism: Cytobacillus kochii (Prokaryotes > Bacteria > Bacilli > Cytobacillus)
Projected from a reference pathway through KEGG orthologs, so not all of it need apply to this organism.
Class: Metabolism > Xenobiotics biodegradation and metabolism

[Reactions]
- Acrylamide => Acrylic acid. Acrylic acid + Ammonia <=> Acrylamide + H2O (R05551, EC 3.5.1.4). Catalysed by amidase: CKF48_06325, CKF48_13230.
- 3-Vinylcatechol => 2-Hydroxy-6-oxoocta-2,4,7-trienoate. 3-Vinylcatechol + Oxygen <=> 2-Hydroxy-6-oxoocta-2,4,7-trienoate (R05404, EC 1.13.11.2). Catalysed by catechol 2,3-dioxygenase: CKF48_08235.
- 2-Phenylacetamide => Phenylacetic acid. 2-Phenylacetamide + H2O <=> Phenylacetic acid + Ammonia (R02540, EC 3.5.1.4). Catalysed by amidase: CKF48_06325, CKF48_13230.
